# Efferocytosis - Acanthaster planci (crown-of-thorns starfish)
KEGG pathway aplc04148
Organism: Acanthaster planci (crown-of-thorns starfish) (Eukaryotes > Animals > other Deuterostomes > Echinoderms)
Derived from the reference map by orthology, which does not show that the pathway is active here.
Class: Cellular Processes > Transport and catabolism

Interactions and regulation (reference wiring, genes placed by orthology):
110975794 [CASP3] activates 110979885 [XKR4_6_7]/110980425 [XKR4_6_7].
110975794 [CASP3] inhibits LOC110976158/110981664 [ATP11].
110979885 [XKR4_6_7]/110980425 [XKR4_6_7] changes state to Phosphatidylserine.
Phosphatidylserine binds 110975687 [MFGE8] group (110975687 [MFGE8], 110985963 [MFGE8], 110986247 [MFGE8], 110986997 [MFGE8]) and 110983673 [STAB2].
110983673 [STAB2] binds gulp1.
gulp1 activates 110979701 [RAC1]/110979724 [RAC1]/110981674 [RAC1].
LOC110976158/110981664 [ATP11] binds 110978682 [TMEM30].
LOC110976158/110981664 [ATP11] changes state to Phosphatidylserine.
ano7/110973097 [ANO4] changes state to Phosphatidylserine.
110985218 [CALR] binds 110991040 [LRP1] and 110990329 [C1QB]/110973230 [C1QG].
110990329 [C1QB]/110973230 [C1QG] binds 110991040 [LRP1].
110991040 [LRP1] binds gulp1.
Prostaglandin E2 activates 110977735 [PTGER4]/110986571 [PTGER4].
110977735 [PTGER4]/110986571 [PTGER4] indirectly activates 110973510 [CREB1].
110984526 [MEGF10_11] binds 110990329 [C1QB]/110973230 [C1QG] and gulp1.
110987854 [SIRPA_B1_G] activates 110984574 [PTPN11].
110989207 [JAK2] phosphorylates LOC110984844.
110982925 [MAP2K1] phosphorylates LOC110984844.
LOC110984844 indirectly induces expression of 110980721 [ATP2A].
110980721 [ATP2A] indirectly inhibits 110977564 [CAMK2].
110977564 [CAMK2] phosphorylates LOC110982110.
LOC110982110 phosphorylates 110983981 [MAPKAPK2].
110983981 [MAPKAPK2] changes state to 110975305 [ALOX5] group (110975305 [ALOX5], 110975972 [ALOX5], 110976201 [ALOX5], 110977737 [ALOX5], 110977751 [ALOX5]) (phosphorylation).
LOC110984023 activates 110979850 [DOCK1] by binding.
110979850 [DOCK1] activates 110979701 [RAC1]/110979724 [RAC1]/110981674 [RAC1].
110975664 [ELMO1] binds 110979850 [DOCK1].
LOC110983444 binds vps8 group (vps8, vps11, vps16, vps18, 110982375 [VPS3], 110980694 [VPS33A]).
110973046 [DUSP2S]/110983409 [DUSP2S]/110986937 [DUSP2S] inhibits LOC110984844.
NAD+ activates 110973619 [SIRT1].
110973619 [SIRT1] activates 110988573 [PBX1].
slc66a1 changes state to L-Arginine.
vps11 group (vps11, vps16, vps18, vps39, vps41, 110980694 [VPS33A]) binds rab7a.
110976933 [LIPA]/110991227 [LIPA] activates 110990097 [NR1H3] and 110977089 [NR1C2]/110991238 [NR1C3].
110974865 [LYPLA3] activates 110977089 [NR1C2]/110991238 [NR1C3].
110991238 [NR1C3] binds 110976278 [RXRA].
110991238 [NR1C3] induces expression of 110975687 [MFGE8] group.

Genes:
110975794: caspase-3-like [K02187; EC 3.4.22.56]
110978834: caspase-3-like [K04397; EC 3.4.22.60]
110978835: caspase-3-like [K04397; EC 3.4.22.60]
110981895: caspase-7-like [K04397; EC 3.4.22.60]
LOC110981818 (110981818): sphingosine kinase 2-like isoform X1 [K04718; EC 2.7.1.91]
110982808: ATP-binding cassette sub-family
110989633: ATP-binding cassette sub-family
adam17 (110985040): ADAM 17-like protease isoform X1 [K06059; EC 3.4.24.86]
110979325: disintegrin and metalloproteinase domain-containing protein 10-like [K06704; EC 3.4.24.81]
110989644: disintegrin and metalloproteinase domain-containing protein 10-like [K06704; EC 3.4.24.81]
110989645: disintegrin and metalloproteinase domain-containing protein 10-like [K06704; EC 3.4.24.81]
110982909: aryl hydrocarbon receptor nuclear translocator homolog isoform X1 [K09097]
110989207: tyrosine-protein kinase JAK2-like [K04447; EC 2.7.10.2]
LOC110984844 (110984844): mitogen-activated protein kinase 1-like [K04371; EC 2.7.11.24]
110991238: peroxisome proliferator-activated receptor gamma-like [K08530]
110976278: retinoic acid receptor RXR-alpha-B-like isoform X1 [K08524]
110975687: lactadherin-like [K17253]
110985963: retinoschisin-like [K17253]
110986247: lactadherin-like [K17253]
110986997: lactadherin-like [K17253]
LOC110979481 (110979481): thrombospondin-2-like [K16857]
110982925: dual specificity mitogen-activated protein kinase kinase 1-like [K04368; EC 2.7.12.2]
110977735: prostaglandin E2 receptor EP4 subtype-like isoform X1 [K04261]
110986571: prostaglandin E2 receptor EP4 subtype-like [K04261]
110973510: cAMP-responsive element modulator-like [K05870]
110980721: calcium-transporting ATPase sarcoplasmic/endoplasmic reticulum type-like isoform X1 [K05853; EC 7.2.2.10]
110977564: calcium/calmodulin-dependent protein kinase type II delta chain-like [K04515; EC 2.7.11.17]
LOC110982110 (110982110): mitogen-activated protein kinase 14A-like isoform X1 [K04441; EC 2.7.11.24]
110983981: MAP kinase-activated protein kinase 2-like isoform X1 [K04443; EC 2.7.11.1]
110975305: allene oxide synthase-lipoxygenase protein-like isoform X1 [K00461; EC 1.13.11.34]
110975972: arachidonate 5-lipoxygenase-like [K00461; EC 1.13.11.34]
110976201: arachidonate 5-lipoxygenase-like [K00461; EC 1.13.11.34]
110977737: arachidonate 5-lipoxygenase-like isoform X1 [K00461; EC 1.13.11.34]
110977751: arachidonate 5-lipoxygenase-like isoform X1 [K00461; EC 1.13.11.34]
110973046: uncharacterized protein LOC110973046 isoform X1 [K04459; EC 3.1.3.16, 3.1.3.48]
110983409: dual specificity protein phosphatase 1-like [K04459; EC 3.1.3.16, 3.1.3.48]
110986937: dual specificity protein phosphatase 7-like [K04459; EC 3.1.3.16, 3.1.3.48]
110973097: anoctamin-4-like isoform X1 [K19499]
ano7 (110982644): anoctamin-7-like isoform X1 [K19501]
110979885: uncharacterized protein LOC110979885 isoform X1 [K26811]
110980425: XK-related protein 4-like [K26811]
LOC110976158 (110976158): probable phospholipid-transporting ATPase IA isoform X1 [K14802; EC 7.6.2.1]
110981664: probable phospholipid-transporting ATPase IF isoform X1 [K26934; EC 7.6.2.1]
110978682: cell cycle control protein 50A-like isoform X1 [K26935]
110983673: stabilin-2-like isoform X1 [K19013]
ptk2 (110982757): focal adhesion kinase 1-like isoform X1 [K05725; EC 2.7.10.2]
LOC110984023 (110984023): adapter molecule Crk-like [K04438]
110975664: engulfment and cell motility protein 1-like isoform X1 [K12366]
110979850: dedicator of cytokinesis protein 1-like isoform X1 [K13708]
110979701: ras-related C3 botulinum toxin substrate 1 [K04392]
110979724: ras-related C3 botulinum toxin substrate 1-like [K04392]
110981674: ras-related protein ced-10-like isoform X1 [K04392]
110985218: calreticulin-like [K08057]
110990329: complement C1q subcomponent subunit B-like [K03987]
110973230: collagen alpha-1(X) chain-like [K03988]
110991040: prolow-density lipoprotein receptor-related protein 1-like [K04550]
110984526: multiple epidermal growth factor-like domains protein 10 isoform X1 [K24068]
gulp1 (110978054): PTB domain-containing engulfment adapter protein 1-like isoform X1 [K23285]
LOC110983444 (110983444): ras-related protein Rab-5B-like [K07888]
110982375: transforming growth factor-beta receptor-associated protein 1-like [K20177]
vps8 (110991153): vacuolar protein sorting-associated protein 8 homolog isoform X1 [K20178]
vps11 (110979562): vacuolar protein sorting-associated protein 11 homolog isoform X1 [K20179]
vps16 (110984546): vacuolar protein sorting-associated protein 16 homolog [K20180]
vps18 (110978752): vacuolar protein sorting-associated protein 18 homolog [K20181]
110980694: vacuolar protein sorting-associated protein 33A-like [K20182]
rab14 (110976282): ras-related protein Rab-14 [K07881]
vps39 (110979632): vam6/Vps39-like protein [K20183]
vps41 (110979357): vacuolar protein sorting-associated protein 41 homolog [K20184]
rab7a (110987175): ras-related protein Rab-7a [K07897; EC 3.6.5.2]
slc66a1 (110986537): lysosomal amino acid transporter 1 homolog [K23678]
110978191: arginase, hepatic-like [K01476; EC 3.5.3.1]
110978035: ornithine decarboxylase-like [K01581; EC 4.1.1.17]
odc1 (110978162): ornithine decarboxylase-like [K01581; EC 4.1.1.17]
110978980: ornithine decarboxylase-like [K01581; EC 4.1.1.17]
110990097: oxysterols receptor LXR-alpha-like isoform X1 [K08536]
110984195: carnitine O-palmitoyltransferase 1, liver isoform-like [K08765; EC 2.3.1.21]
110985670: carnitine O-palmitoyltransferase 1, liver isoform-like isoform X1 [K08765; EC 2.3.1.21]
uqcrfs1 (110984748): cytochrome b-c1 complex subunit Rieske, mitochondrial-like [K00411; EC 7.1.1.8]
110973619: NAD-dependent protein deacetylase sirtuin-1-like [K11411; EC 2.3.1.286]
110988573: pre-B-cell leukemia transcription factor 1-like isoform X1 [K09355]
110976933: gastric triacylglycerol lipase-like [K01052; EC 3.1.1.13]
110991227: gastric triacylglycerol lipase-like [K01052; EC 3.1.1.13]
110974865: group XV phospholipase A2-like [K06129; EC 3.1.1.5]
110977089: peroxisome proliferator-activated receptor delta-like [K04504]
110986531: solute carrier family 2, facilitated glucose transporter member 3-like [K07299]
110987854: poliovirus receptor homolog [K06551]
110984574: tyrosine-protein phosphatase non-receptor type 11-like isoform X1 [K07293; EC 3.1.3.48]
